Organism: Mycetocola lacteus. Proteins placed by automatic annotation (unreviewed entries).

Sub-pathway: dUMP from dCTP
Step 1 of 1: dCTP deaminase (dUMP-forming) (EC 3.5.4.30). Genes: dcd (D9V34_04875, A0A3L7AX68)
  dCTP + 2 H2O = dUMP + NH4(+) + diphosphate [RHEA:19205]

Sub-pathway: dUMP from dCTP (dUTP route)
Step 2 of 2: dUTP diphosphatase (EC 3.6.1.23). Genes: dut (D9V34_09860, A0A3L7APQ4)
  dUTP + H2O = dUMP + diphosphate + H(+) [RHEA:10248]

Pathway: dUMP biosynthesis (pyrimidine metabolism) in Mycetocola lacteus.
